Coenzyme metabolism > prenylquinone biosynthesis > plastoquinone biosynthesis
Aegilops tauschii, MapMan bin assignment (PLAZA 5.0)

Identifier: 7.8.4
Parent bin: Coenzyme metabolism > prenylquinone biosynthesis
Child terms with annotated genes: Coenzyme metabolism > prenylquinone biosynthesis > plastoquinone biosynthesis > homogentisate solanesyltransferase (HST) (1); Coenzyme metabolism > prenylquinone biosynthesis > plastoquinone biosynthesis > MSBQ-methyltransferase (APG1) (2)

Coenzyme metabolism > prenylquinone biosynthesis > plastoquinone biosynthesis > homogentisate solanesyltransferase (HST) (1):
AET1Gv20876000

Coenzyme metabolism > prenylquinone biosynthesis > plastoquinone biosynthesis > MSBQ-methyltransferase (APG1) (2):
AET4Gv20018500, AET6Gv20619900
